MapMan bin: Protein biosynthesis > mRNA quality control > Exon Junction complex (EJC) > peripheral components > component ACINUS
Species: Lotus japonicus
Database: MapMan bin assignment (PLAZA 5.0)
Identifier: 17.3.1.2.4
Parent bin: Protein biosynthesis > mRNA quality control > Exon Junction complex (EJC) > peripheral components

Genes assigned to this bin (2):
- Lj4g0008481
- Lj6g0021202
